Pathway: ErbB signaling pathway - Piliocolobus tephrosceles (Ugandan red Colobus)
KEGG pathway pteh04012
Organism: Piliocolobus tephrosceles (Ugandan red Colobus) (Eukaryotes > Animals > Mammals > Primates)
Derived from the reference map by orthology, which does not show that the pathway is active here.
Class: Environmental Information Processing > Signal transduction

The ErbB family of receptor tyrosine kinases (RTKs) couples binding of extracellular growth factor ligands to intracellular signaling pathways regulating diverse biologic responses, including proliferation, differentiation, cell motility, and survival. Ligand binding to the four closely related members of this RTK family -epidermal growth factor receptor (EGFR, also known as ErbB-1 or HER1), ErbB-2 (HER2), ErbB-3 (HER3), and ErbB-4 (HER4)-induces the formation of receptor homo- and heterodimers and the activation of the intrinsic kinase domain, resulting in phosphorylation on specific tyrosine residues (pY) within the cytoplasmic tail. Signaling effectors containing binding pockets for pY-containing peptides are recruited to activated receptors and induce the various signaling pathways. The Shc- and/or Grb2-activated mitogen-activated protein kinase (MAPK) pathway is a common target downstream of all ErbB receptors. Similarly, the phosphatidylinositol-3-kinase (PI-3K) pathway is directly or indirectly activated by most ErbBs. Several cytoplasmic docking proteins appear to be recruited by specific ErbB receptors and less exploited by others. These include the adaptors Crk, Nck, the phospholipase C gamma (PLCgamma), the intracellular tyrosine kinase Src, or the Cbl E3 ubiquitin protein ligase.

Interactions and regulation (reference wiring, genes placed by orthology):
* Key: -> activation, -| inhibition, => induced expression, =| repressed expression, --- binding, -+- dissociation, ..> indirect effect, -/- lost interaction, ... state change.
* EGF -> EGFR
* EGFR -> PLCG1/PLCG2; STAT5A/STAT5B; CRKL/CRK; SHC1 group (SHC1, SHC2, SHC3, SHC4) (phosphorylation)
* EGFR -> SRC; GRB2
* PLCG1/PLCG2 is linked to CAMK2B group (CAMK2B, CAMK2A, CAMK2G, CAMK2D) via D-myo-Inositol 1,4,5-trisphosphate
* PLCG1/PLCG2 is linked to PRKCA/PRKCB/PRKCG via Diacylglycerol
* SRC -> PTK2 (phosphorylation)
* CRKL/CRK -> ABL1/ABL2
* SHC1 group -> GRB2
* GRB2 -> SOS1/SOS2
* SOS1/SOS2 -> KRAS/NRAS
* KRAS/NRAS -> BRAF/RAF1/ARAF
* BRAF/RAF1/ARAF -> MAP2K1/MAP2K2 (phosphorylation)
* MAP2K1/MAP2K2 -> MAPK1/MAPK3 (phosphorylation)
* MAPK1/MAPK3 -> MYC; ELK1 (phosphorylation)
* GRB2 -> GAB1
* GAB1 -> PIK3CA group (PIK3CA, PIK3CD, PIK3CB, PIK3R2, PIK3R1, PIK3R3)
* PIK3CA group is linked to AKT2/AKT3/AKT1 via Phosphatidylinositol-3,4,5-trisphosphate
* AKT2/AKT3/AKT1 -> MTOR (phosphorylation)
* AKT2/AKT3/AKT1 -| BAD; GSK3B; CDKN1B; CDKN1A (phosphorylation)
* MTOR -> RPS6KB2 (phosphorylation)
* MTOR -| EIF4EBP1 (phosphorylation)
* EGFR -> PLCG1/PLCG2; CBL/CBLB; STAT5A/STAT5B; CRKL/CRK (phosphorylation)
* EGFR -> SRC; GRB2
* EGFR ..> NCK1/NCK2
* NCK1/NCK2 -> PAK1 group (PAK1, PAK2, PAK3, PAK4, PAK5, PAK6)
* PAK1 group ..> MAP2K4/MAP2K7
* MAP2K4/MAP2K7 -> MAPK10/MAPK9/MAPK8 (phosphorylation)
* MAPK10/MAPK9/MAPK8 -> JUN; ELK1 (phosphorylation)
* TGFA -> EGFR
* AREG -> EGFR
* BTC -> EGFR; ERBB4
* ERBB4 -> SHC1 group (phosphorylation)
* ERBB4 -> GRB2; PIK3CA group
* ERBB4 -> STAT5A/STAT5B (phosphorylation)
* 111528287 [HBEGF]/113224858 [HBEGF] -> EGFR; ERBB4
* EREG -> EGFR; ERBB4
* ERBB2 -> SHC1 group (phosphorylation)
* ERBB2 -> GRB2
* NRG1 -> ERBB3; ERBB4
* ERBB3 -> PIK3CA group
* 111528367 [NRG2]/113224859 [NRG2] -> ERBB3; ERBB4
* the complex of ERBB3 + ERBB2 -> SHC1 group (phosphorylation)
* the complex of ERBB3 + ERBB2 -> GRB2
* NRG3 -> ERBB4
* NRG4 -> ERBB4
* the complex of ERBB4 + ERBB2 -> SHC1 group (phosphorylation)
* the complex of ERBB4 + ERBB2 -> GRB2; PIK3CA group

Genes:
* EGF (111547933): pro-epidermal growth factor [K04357]
* TGFA (111550529): protransforming growth factor alpha isoform X1 [K08774]
* AREG (111524578): amphiregulin [K09782]
* EGFR (111555709): epidermal growth factor receptor isoform X1 [K04361; EC 2.7.10.1]
* ERBB2 (111537465): receptor tyrosine-protein kinase erbB-2 [K05083; EC 2.7.10.1]
* PLCG1 (111553217): 1-phosphatidylinositol 4,5-bisphosphate phosphodiesterase gamma-1 isoform X1 [K01116; EC 3.1.4.11]
* PLCG2 (111552578): 1-phosphatidylinositol 4,5-bisphosphate phosphodiesterase gamma-2 isoform X1 [K05859; EC 3.1.4.11]
* CAMK2B (111552236): calcium/calmodulin-dependent protein kinase type II subunit beta isoform X1 [K04515; EC 2.7.11.17]
* CAMK2A (111552636): calcium/calmodulin-dependent protein kinase type II subunit alpha isoform X1 [K04515; EC 2.7.11.17]
* CAMK2G (111537843): calcium/calmodulin-dependent protein kinase type II subunit gamma isoform X1 [K04515; EC 2.7.11.17]
* CAMK2D (111547908): calcium/calmodulin-dependent protein kinase type II subunit delta isoform X1 [K04515; EC 2.7.11.17]
* PRKCA (111542503): protein kinase C alpha type isoform X1 [K02677; EC 2.7.11.13]
* PRKCB (111524197): protein kinase C beta type isoform X1 [K19662; EC 2.7.11.13]
* PRKCG (111530493): protein kinase C gamma type isoform X1 [K19663; EC 2.7.11.13]
* CBL (111540239): E3 ubiquitin-protein ligase CBL isoform X1 [K04707; EC 2.3.2.27]
* CBLB (111542832): E3 ubiquitin-protein ligase CBL-B isoform X1 [K22517; EC 2.3.2.27]
* STAT5A (111537370): signal transducer and activator of transcription 5A [K11223]
* STAT5B (111537374): signal transducer and activator of transcription 5B isoform X1 [K11224]
* SRC (111553268): proto-oncogene tyrosine-protein kinase Src [K05704; EC 2.7.10.2]
* PTK2 (111553372): focal adhesion kinase 1 isoform X1 [K05725; EC 2.7.10.2]
* CRKL (111530661): crk-like protein [K04438]
* CRK (111530638): adapter molecule crk isoform X1 [K04438]
* ABL1 (111545838): tyrosine-protein kinase ABL1 isoform X1 [K06619; EC 2.7.10.2]
* ABL2 (111555318): tyrosine-protein kinase ABL2 isoform X1 [K08887; EC 2.7.10.2]
* NCK1 (111523347): cytoplasmic protein NCK1 isoform X1 [K07365]
* NCK2 (111542152): cytoplasmic protein NCK2 isoform X1 [K19862]
* PAK1 (111540806): serine/threonine-protein kinase PAK 1 isoform X1 [K04409; EC 2.7.11.1]
* PAK2 (111544329): serine/threonine-protein kinase PAK 2 [K04410; EC 2.7.11.1]
* PAK3 (111536669): serine/threonine-protein kinase PAK 3 [K05733; EC 2.7.11.1]
* PAK4 (111554067): serine/threonine-protein kinase PAK 4 [K05734; EC 2.7.11.1]
* PAK5 (111546512): serine/threonine-protein kinase PAK 5 [K05736; EC 2.7.11.1]
* PAK6 (113219483): serine/threonine-protein kinase PAK 6 isoform X1 [K05735; EC 2.7.11.1]
* MAP2K4 (111523480): dual specificity mitogen-activated protein kinase kinase 4 isoform X1 [K04430; EC 2.7.12.2]
* MAP2K7 (111522663): dual specificity mitogen-activated protein kinase kinase 7 isoform X1 [K04431; EC 2.7.12.2]
* MAPK10 (111530867): mitogen-activated protein kinase 10 isoform X1 [K04440; EC 2.7.11.24]
* MAPK9 (111535725): mitogen-activated protein kinase 9 isoform X1 [K04440; EC 2.7.11.24]
* MAPK8 (111554538): mitogen-activated protein kinase 8 isoform X1 [K04440; EC 2.7.11.24]
* JUN (111523160): transcription factor AP-1 [K04448]
* ELK1 (111535736): ETS domain-containing protein Elk-1 [K04375]
* BTC (111524582): probetacellulin isoform X1 [K09783]
* 111528287: proheparin-binding EGF-like growth factor [K08523]
* 113224858: proheparin-binding EGF-like growth factor [K08523]
* EREG (111524571): proepiregulin [K09784]
* ERBB3 (111541863): receptor tyrosine-protein kinase erbB-3 [K05084; EC 2.7.10.1]
* NRG1 (111544148): pro-neuregulin-1, membrane-bound isoform isoform X1 [K05455]
* 111528367: pro-neuregulin-2, membrane-bound isoform isoform X1 [K05456]
* 113224859: pro-neuregulin-2, membrane-bound isoform isoform X1 [K05456]
* ERBB4 (111548039): receptor tyrosine-protein kinase erbB-4 isoform X1 [K05085; EC 2.7.10.1]
* SHC1 (111543732): LOW QUALITY PROTEIN: SHC-transforming protein 1 [K06279]
* SHC2 (111528883): SHC-transforming protein 2 [K17447]
* SHC3 (111527961): SHC-transforming protein 3 isoform X1 [K17448]
* SHC4 (111552722): SHC-transforming protein 4 [K17449]
* GRB2 (111542428): growth factor receptor-bound protein 2 [K04364]
* SOS1 (111545353): son of sevenless homolog 1 isoform X1 [K03099]
* SOS2 (111549528): son of sevenless homolog 2 isoform X1 [K03099]
* KRAS (111540622): GTPase KRas isoform X1 [K07827]
* NRAS (111549619): GTPase NRas [K07828]
* ARAF (111536410): serine/threonine-protein kinase A-Raf isoform X1 [K08845; EC 2.7.11.1]
* BRAF (111521522): serine/threonine-protein kinase B-raf isoform X1 [K04365; EC 2.7.11.1]
* RAF1 (111546904): RAF proto-oncogene serine/threonine-protein kinase isoform X1 [K04366; EC 2.7.11.1]
* MAP2K1 (111548354): dual specificity mitogen-activated protein kinase kinase 1 [K04368; EC 2.7.12.2]
* MAP2K2 (111521954): dual specificity mitogen-activated protein kinase kinase 2 [K04369; EC 2.7.12.2]
* MAPK1 (111530673): mitogen-activated protein kinase 1 [K04371; EC 2.7.11.24]
* MAPK3 (111525729): mitogen-activated protein kinase 3 isoform X1 [K04371; EC 2.7.11.24]
* MYC (111550563): myc proto-oncogene protein [K04377]
* GAB1 (111551919): GRB2-associated-binding protein 1 isoform X1 [K09593]
* NRG3 (111551984): pro-neuregulin-3, membrane-bound isoform isoform X1 [K05457]
* NRG4 (111530419): pro-neuregulin-4, membrane-bound isoform [K05458]
* PIK3CA (111521403): phosphatidylinositol 4,5-bisphosphate 3-kinase catalytic subunit alpha isoform [K00922; EC 2.7.1.153]
* PIK3CD (111544647): phosphatidylinositol 4,5-bisphosphate 3-kinase catalytic subunit delta isoform isoform X1 [K00922; EC 2.7.1.153]
* PIK3CB (111523340): phosphatidylinositol 4,5-bisphosphate 3-kinase catalytic subunit beta isoform [K00922; EC 2.7.1.153]
* PIK3R2 (111554247): phosphatidylinositol 3-kinase regulatory subunit beta [K02649]
* PIK3R1 (111539891): phosphatidylinositol 3-kinase regulatory subunit alpha isoform X1 [K02649]
* PIK3R3 (111548774): phosphatidylinositol 3-kinase regulatory subunit gamma [K02649]
* AKT2 (111554120): RAC-beta serine/threonine-protein kinase isoform X1 [K04456; EC 2.7.11.1]
* AKT3 (111545216): RAC-gamma serine/threonine-protein kinase isoform X1 [K04456; EC 2.7.11.1]
* AKT1 (111538340): RAC-alpha serine/threonine-protein kinase [K04456; EC 2.7.11.1]
* MTOR (111526309): serine/threonine-protein kinase mTOR isoform X1 [K07203; EC 2.7.11.1]
* RPS6KB2 (111522215): ribosomal protein S6 kinase beta-2 isoform X2 [K04688; EC 2.7.11.1]
* EIF4EBP1 (111544131): eukaryotic translation initiation factor 4E-binding protein 1 isoform X1 [K07205]
* BAD (111522294): bcl2-associated agonist of cell death [K02158]
* GSK3B (111543871): glycogen synthase kinase-3 beta isoform X1 [K03083; EC 2.7.11.26]
* CDKN1B (111552085): cyclin-dependent kinase inhibitor 1B isoform X1 [K06624]
* CDKN1A (111542983): cyclin-dependent kinase inhibitor 1 [K06625]

Compounds on the reference map, across all species:
Calcium cation; Diacylglycerol; D-myo-Inositol 1,4,5-trisphosphate; Phosphatidylinositol-3,4,5-trisphosphate

Related pathways:
* MAPK signaling pathway; Calcium signaling pathway; Cell cycle; mTOR signaling pathway; PI3K-Akt signaling pathway; Pancreatic cancer; Endometrial cancer; Glioma; Non-small cell lung cancer
